293424.4 (emmamglass/bacterialvaginosis_interactions): Glycine, serine and threonine metabolism
Organism: uncultured Gardnerella sp.
10 reactions and 11 genes.
The model file names no subsystems; reactions are grouped by the subsystem or pathway that their identifiers have in BiGG, VMH, KEGG or MetaCyc, so a group may be only a fragment of its pathway.
The model names genes by KEGG entries, such as gvg:HMPREF0421_20042. These are probably homologs, not this organism's own genes.

reaction | equation | compartment | EC | gene rule | PMID
rxn27724_c: Aspartate Kinase | L-Aspartate + ATP ⇌ 4-Phospho-L-aspartate + ADP | cytosol | 2.7.2.4 | gvg:HMPREF0421_20042 or blo:BL0493 | -
rxn33374_c: Aspartate-Semialdehyde Dehydrogenase | NADPH + H+ + 4-Phospho-L-aspartate ⇌ L-Aspartate4-semialdehyde + NADP + Phosphate | cytosol | 1.2.1.11 | kci:CKCE_0405 or gva:HMPREF0424_0130 | -
rxn27933_c: Homoserine Dehydrogenase | NAD + L-Homoserine ⇌ NADH + H+ + L-Aspartate4-semialdehyde | cytosol | 1.1.1.3 | gva:HMPREF0424_1231 | -
rxn27932_c: Homoserine Dehydrogenase | NADP + L-Homoserine ⇌ NADPH + H+ + L-Aspartate4-semialdehyde | cytosol | 1.1.1.3 | gva:HMPREF0424_1231 | -
rxn30983_c: L-O-Phosphoserine phosphohydrolase | phosphoserine + H2O → Phosphate + L-Serine | cytosol | 3.1.3.3 | gvh:HMPREF9231_0776 or bsr:I33_1482 | -
rxn38130_c: 5,10-Methylenetetrahydrofolate:glycine hydroxymethyltransferase | L-Serine + Tetrahydrofolate ⇌ Glycine + H2O + 5-10-Methylenetetrahydrofolate | cytosol | 2.1.2.1 | emt:CPZ25_004365 | -
rxn32961_c: L-Serine Ammonia-Lyase | L-Serine → NH3 + Pyruvate | cytosol | 4.2.1.13, 4.3.1.17, 4.3.1.19 | gva:HMPREF0424_0569 | -
rxn01964_c: L-Serine Hydro-Lyase [Adding 1-C-(Indol-3-Yl)Glycerol 3-Phosphate; L-Tryptophan And Glyceraldehyde-3-Phosphate-Forming] | L-Serine + Indoleglycerol phosphate ⇌ L-Tryptophan + H2O + Glyceraldehyde3-phosphate | cytosol | 4.2.1.20 | - | -
rxn38153_c: ATP:L-homoserine O-phosphotransferase | L-Homoserine + ATP → ADP + H+ + O-Phospho-L-homoserine | cytosol | 2.7.1.39 | gvg:HMPREF0421_20316 | -
rxn31088_c: O-Phospho-L-homoserine phospho-lyase (adding water) | O-Phospho-L-homoserine + H2O → L-Threonine + Phosphate | cytosol | 4.2.3.1, 4.2.99.2 | gva:HMPREF0424_1019 | -